Organism: Streptomyces benahoarensis. Proteins placed by automatic annotation (unreviewed entries).

Member: 3-hydroxyacyl-CoA dehydrogenase (EC 1.1.1.35). Genes: FNZ23_26820 (A0A553YAV0), FNZ23_09825 (A0A553ZM14)
  a (3S)-3-hydroxyacyl-CoA + NAD(+) = a 3-oxoacyl-CoA + NADH + H(+) [RHEA:22432]

Pathway: fatty acid beta-oxidation (lipid metabolism) in Streptomyces benahoarensis.
